# Amino acid metabolism > biosynthesis > aspartate family > aspartate-derived amino acids

Organism: Arabidopsis thaliana
Source: MapMan bin assignment (Mercator4 X4, Ensembl Plants 39)

Amino acid metabolism > biosynthesis > aspartate family > aspartate-derived amino acids > aspartate kinase (2):
- CARAB-AK-LYS (Aspartate kinase family protein)
- AK-LYS1 (aspartate kinase 1)

Amino acid metabolism > biosynthesis > aspartate family > aspartate-derived amino acids > aspartate-semialdehyde dehydrogenase (1):
AT1G14810

Amino acid metabolism > biosynthesis > aspartate family > aspartate-derived amino acids > lysine (4):
AT2G44040, AT3G14390, AT3G59890, DHDPS1

Amino acid metabolism > biosynthesis > aspartate family > aspartate-derived amino acids > bifunctional homoserine dehydrogenase and aspartate kinase (2):
AK-HSDH I, AK-HSDH II

Amino acid metabolism > biosynthesis > aspartate family > aspartate-derived amino acids > methionine (13):
- ARD1 (acireductone dioxygenase 1)
- ARD3 (acireductone dioxygenase 3)
- AT1G33320 (Pyridoxal phosphate (PLP)-dependent transferases superfamily protein)
- AT2G05830 (NagB/RpiA/CoA transferase-like superfamily protein)
- AT4G34840 (Phosphorylase superfamily protein)
- AT5G53850 (haloacid dehalogenase-like hydrolase family protein)
- ATARD2 (RmlC-like cupins superfamily protein)
- ATMS1 (Cobalamin-independent synthase family protein)
- CBL (cystathionine beta-lyase)
- HMT-1 (Homocysteine S-methyltransferase family protein)
- HMT2 (homocysteine methyltransferase 2)
- MS2
- MS3 (methionine synthase 3)

Amino acid metabolism > biosynthesis > aspartate family > aspartate-derived amino acids > threonine (1):
- AT1G72810 (Pyridoxal-5'-phosphate-dependent enzyme family protein)

Amino acid metabolism > biosynthesis > aspartate family > aspartate-derived amino acids > isoleucine (11):
AT1G50110, ATBCAT-5, BCAT-1, BCAT7, BCAT3, AT3G23940, AT3G58610, AT2G31810, BCAT4, VAT1, BCAT-2

Identifier: 4.1.2.2
Parent bin: Amino acid metabolism > biosynthesis > aspartate family
Child terms with annotated genes: Amino acid metabolism > biosynthesis > aspartate family > aspartate-derived amino acids > aspartate kinase (2); Amino acid metabolism > biosynthesis > aspartate family > aspartate-derived amino acids > aspartate-semialdehyde dehydrogenase (1); Amino acid metabolism > biosynthesis > aspartate family > aspartate-derived amino acids > lysine (4); Amino acid metabolism > biosynthesis > aspartate family > aspartate-derived amino acids > bifunctional homoserine dehydrogenase and aspartate kinase (2); Amino acid metabolism > biosynthesis > aspartate family > aspartate-derived amino acids > methionine (13); Amino acid metabolism > biosynthesis > aspartate family > aspartate-derived amino acids > threonine (1); Amino acid metabolism > biosynthesis > aspartate family > aspartate-derived amino acids > isoleucine (11)
